# D-Amino acid metabolism - Aegilops tauschii (wheat D)
KEGG pathway ats00470
Organism: Aegilops tauschii (wheat D) (Eukaryotes > Plants > Monocots > Grass family)
The steps and any description are KEGG's general ones. This genome's genes are matched to them by orthology.
Class: Metabolism > Metabolism of other amino acids

## Reactions
* L-Serine <=> D-Serine (R00589, EC 5.1.1.18). Catalysed by serine racemase: 109763568.
* D-Cysteine => Pyruvate. D-Cysteine + H2O <=> Hydrogen sulfide + Ammonia + Pyruvate (R01874, EC 4.4.1.15). Catalysed by D-cysteine desulfhydrase: 109755066, 109772462, 109741455.
* LL-2,6-Diaminoheptanedioate <=> meso-2,6-Diaminoheptanedioate (R02735, EC 5.1.1.7). Catalysed by diaminopimelate epimerase: 109787552.
* meso-2,6-Diaminoheptanedioate => L-Lysine. meso-2,6-Diaminoheptanedioate <=> L-Lysine + CO2 (R00451, EC 4.1.1.20). Catalysed by diaminopimelate decarboxylase: 109769879.
